Organism: Sneathiella aquimaris 216LB-ZA1-12, genome GCF_026409565.1 (Alphaproteobacteria); 5 of 5 orthologous groups of one pathway present.

- GcvP1, Glycine cleavage system protein P (pyridoxal-binding), N-terminal domain (COG0403; EC 1.4.4.2): OIR97_RS05360 (WP_169544561.1, 447 aa)
- GcvP2, Glycine cleavage system protein P (pyridoxal-binding), C-terminal domain (COG1003; EC 1.4.4.2): OIR97_RS05365 (WP_169544562.1, 518 aa)
- GcvT, Glycine cleavage system protein T (aminomethyltransferase) (COG0404; EC 2.1.2.10): OIR97_RS01645 (WP_169543990.1, 816 aa), OIR97_RS02845 (WP_169544199.1, 817 aa), OIR97_RS04160 (WP_169546414.1, 1002 aa), OIR97_RS05350 (WP_169544559.1, 369 aa), OIR97_RS12445 (WP_169546031.1, 812 aa)
- GcvH, Glycine cleavage system protein H (lipoate-binding) (COG0509): OIR97_RS05355 (WP_169544560.1, 124 aa)
- Lpd, Dihydrolipoyl dehydrogenase (COG1249; EC 1.8.1.4): OIR97_RS01370 (WP_169543943.1, 448 aa), OIR97_RS02685 (WP_169544170.1, 467 aa), OIR97_RS04535 (WP_169544406.1, 448 aa), OIR97_RS09695 (WP_169545439.1, 451 aa), OIR97_RS10350 (WP_169545556.1, 466 aa), OIR97_RS16370 (WP_169543292.1, 476 aa)

Pathway or system: Glycine cleavage.
